Sulfate assimilation in Alectoria fallacina

Class: Sulfur metabolism. Proteins placed by automatic annotation (unreviewed entries).

Member: adenylyl-sulfate kinase (EC 2.7.1.25); sulfate adenylyltransferase (EC 2.7.7.4). Genes: MET3 (ALECFALPRED_010684, A0A8H3F2I9)
  adenosine 5'-phosphosulfate + ATP = 3'-phosphoadenylyl sulfate + ADP + H(+) [RHEA:24152]
  sulfate + ATP + H(+) = adenosine 5'-phosphosulfate + diphosphate [RHEA:18133]
